Organism: Zea mays

Ligands in cell-cell communication lists:
A0A1D6L6F4: listed by PlantPhoneDB; from orthologs
A0A317YCD4: listed by PlantPhoneDB; from orthologs
pgi: listed by PlantPhoneDB; from orthologs

Receptor: A0A1D6EVQ3